One subsystem of AGORA2 Lactobacillus johnsonii ERR2221205, a genome-scale metabolic model of Lactobacillus johnsonii ERR2221205, version 2.01: 87 reactions and 1 gene.
Reactions are grouped by the subsystem they have in other AGORA2 strains.

- 10-methyl-3-oxo-undecanoyl-ACP + H+ + NADPH <=> 10-methyl-3-hydroxy-undecanoyl-ACP + NADP+ in the cytoplasm. 10-methyl-3-oxo-undecanoyl-ACPNADP+ oxidoreductase (EC 1.1.1.100), encoded by ERR2221205.contigs.RAST.CDS.1557. MetaNetX MNXR27696.
- 12-methyl-3-oxo-tridecanoyl-ACP + H+ + NADPH <=> 12-methyl-3-hydroxy-tridecanoyl-ACP + NADP+ in the cytoplasm. 12-methyl-3-oxo-tridecanoyl-ACPNADP+ oxidoreductase (EC 1.1.1.100), encoded by ERR2221205.contigs.RAST.CDS.1557. MetaNetX MNXR27700.
- 14-methyl-3-oxo-pentadecanoyl-ACP + H+ + NADPH <=> 14-methyl-3-hydroxy-pentadecanoyl-ACP + NADP+ in the cytoplasm. 14-methyl-3-oxo-pentadecanoyl-ACPNADP+ oxidoreductase (EC 1.1.1.100), encoded by ERR2221205.contigs.RAST.CDS.1557. MetaNetX MNXR27704.
- 4-methyl-3-oxo-pentanoyl-ACP + H+ + NADPH <=> 4-methyl-3-hydroxy-pentanoyl-ACP + NADP+ in the cytoplasm. 4-methyl-3-oxo-pentanoyl-ACPNADP+ oxidoreductase (EC 1.1.1.100), encoded by ERR2221205.contigs.RAST.CDS.1557. MetaNetX MNXR27684.
- 6-methyl-3-oxo-heptanoyl-ACP + H+ + NADPH <=> 6-methyl-3-hydroxy-heptanoyl-ACP + NADP+ in the cytoplasm. 6-methyl-3-oxo-heptanoyl-ACPNADP+ oxidoreductase (EC 1.1.1.100), encoded by ERR2221205.contigs.RAST.CDS.1557. MetaNetX MNXR27688.
- 8-methyl-3-oxo-nonanoyl-ACP + H+ + NADPH <=> 8-methyl-3-hydroxy-nonanoyl-ACP + NADP+ in the cytoplasm. 8-methyl-3-oxo-nonanoyl-ACPNADP+ oxidoreductase (EC 1.1.1.100), encoded by ERR2221205.contigs.RAST.CDS.1557. MetaNetX MNXR27692.
- (R)-3-Hydroxydecanoyl-[acyl-carrier protein] => H2O + trans-Dec-2-enoyl-[acyl-carrier protein] in the cytoplasm. 3-hydroxyacyl-[acyl-carrier-protein] dehydratase (n-C10:0) (EC 4.2.1.59), no gene assigned. MetaNetX MNXR68167.
- H+ + NADH + trans-Dec-2-enoyl-[acyl-carrier protein] => Decanoyl-ACP (n-C10:0ACP) + NAD+ in the cytoplasm. enoyl-[acyl-carrier-protein] reductase (NADH) (n-C10:0) (EC 1.3.1.9), no gene assigned. MetaNetX MNXR68768.
- Decanoyl-ACP (n-C10:0ACP) + H+ + Malonyl-[acyl-carrier protein] => 3-Oxododecanoyl-[acyl-carrier protein] + acyl carrier protein + CO2 in the cytoplasm. 3-oxoacyl-[acyl-carrier-protein] synthase (n-C12:0) (EC 2.3.1.41), no gene assigned. MetaNetX MNXR81381.
- 3-Oxododecanoyl-[acyl-carrier protein] + H+ + NADPH <=> (R)-3-Hydroxydodecanoyl-[acyl-carrier protein] + NADP+ in the cytoplasm. 3-oxoacyl-[acyl-carrier-protein] reductase (n-C12:0) (EC 1.1.1.100), encoded by ERR2221205.contigs.RAST.CDS.1557. MetaNetX MNXR68184.
- (R)-3-Hydroxydodecanoyl-[acyl-carrier protein] => H2O + trans-Dodec-2-enoyl-[acyl-carrier protein] in the cytoplasm. 3-hydroxyacyl-[acyl-carrier-protein] dehydratase (n-C12:0) (EC 4.2.1.59), no gene assigned. MetaNetX MNXR68168.
- H+ + NADH + trans-Dodec-2-enoyl-[acyl-carrier protein] => Dodecanoyl-ACP (n-C12:0ACP) + NAD+ in the cytoplasm. enoyl-[acyl-carrier-protein] reductase (NADH) (n-C12:0) (EC 1.3.1.9), no gene assigned. MetaNetX MNXR68770.
- Dodecanoyl-ACP (n-C12:0ACP) + H+ + Malonyl-[acyl-carrier protein] => 3-Oxotetradecanoyl-[acyl-carrier protein] + acyl carrier protein + CO2 in the cytoplasm. 3-oxoacyl-[acyl-carrier-protein] synthase (n-C14:0) (EC 2.3.1.41), no gene assigned. MetaNetX MNXR81382.
- 3-Oxotetradecanoyl-[acyl-carrier protein] + H+ + NADPH <=> (R)-3-Hydroxytetradecanoyl-[acyl-carrier protein] + NADP+ in the cytoplasm. 3-oxoacyl-[acyl-carrier-protein] reductase (n-C14:0) (EC 1.1.1.100), encoded by ERR2221205.contigs.RAST.CDS.1557. MetaNetX MNXR68185.
- (R)-3-Hydroxytetradecanoyl-[acyl-carrier protein] => H2O + trans-Tetradec-2-enoyl-[acyl-carrier protein] in the cytoplasm. 3-hydroxyacyl-[acyl-carrier-protein] dehydratase (n-C14:0) (EC 4.2.1.59), no gene assigned. MetaNetX MNXR68170.
- H+ + NADH + trans-Tetradec-2-enoyl-[acyl-carrier protein] => Myristoyl-ACP (n-C14:0ACP) + NAD+ in the cytoplasm. enoyl-[acyl-carrier-protein] reductase (NADH) (n-C14:0) (EC 1.3.1.9), no gene assigned. MetaNetX MNXR68773.
- H+ + Malonyl-[acyl-carrier protein] + Myristoyl-ACP (n-C14:0ACP) => 3-Oxohexadecanoyl-[acyl-carrier protein] + acyl carrier protein + CO2 in the cytoplasm. 3-oxoacyl-[acyl-carrier-protein] synthase (n-C16:0) (EC 2.3.1.41), no gene assigned. MetaNetX MNXR81383.
- 3-Oxohexadecanoyl-[acyl-carrier protein] + H+ + NADPH <=> R-3-hydroxypalmitoyl-[acyl-carrier protein] + NADP+ in the cytoplasm. 3-oxoacyl-[acyl-carrier-protein] reductase (n-C16:0) (EC 1.1.1.100), encoded by ERR2221205.contigs.RAST.CDS.1557. MetaNetX MNXR68186.
- R-3-hydroxypalmitoyl-[acyl-carrier protein] => H2O + trans-Hexadec-2-enoyl-[acyl-carrier protein] in the cytoplasm. 3-hydroxyacyl-[acyl-carrier-protein] dehydratase (n-C16:0) (EC 4.2.1.59), no gene assigned. MetaNetX MNXR68172.
- H+ + NADH + trans-Hexadec-2-enoyl-[acyl-carrier protein] => NAD+ + Palmitoyl-ACP (n-C16:0ACP) in the cytoplasm. enoyl-[acyl-carrier-protein] reductase (NADH) (n-C16:0) (EC 1.3.1.9), no gene assigned. MetaNetX MNXR74372.
- H+ + Malonyl-[acyl-carrier protein] + Palmitoyl-ACP (n-C16:0ACP) => 3-Oxooctadecanoyl-[acyl-carrier protein] + acyl carrier protein + CO2 in the cytoplasm. 3-oxoacyl-[acyl-carrier-protein] synthase (n-C18:0) (EC 2.3.1.41), no gene assigned. MetaNetX MNXR79893.
- 3-Oxooctadecanoyl-[acyl-carrier protein] + H+ + NADPH <=> (R)-3-Hydroxyoctadecanoyl-[acyl-carrier protein] + NADP+ in the cytoplasm. 3-oxoacyl-[acyl-carrier-protein] reductase (n-C18:0) (EC 1.1.1.100), encoded by ERR2221205.contigs.RAST.CDS.1557. MetaNetX MNXR27735.
- (R)-3-Hydroxyoctadecanoyl-[acyl-carrier protein] => H2O + trans-octadec-2-enoyl-[acyl-carrier protein] in the cytoplasm. 3-hydroxyacyl-[acyl-carrier-protein] dehydratase (n-C18:0) (EC 4.2.1.59), no gene assigned. MetaNetX MNXR27736.
- H+ + NADH + trans-octadec-2-enoyl-[acyl-carrier protein] => NAD+ + Octadecanoyl-ACP (n-C18:0ACP) in the cytoplasm. enoyl-[acyl-carrier-protein] reductase (NADH) (n-C18:0) (EC 1.3.1.9), no gene assigned. MetaNetX MNXR27738.
- 7 acyl carrier protein + 7 CO2 + 8 H2O + 16 NADP+ + Octadecanoyl-ACP (n-C18:0ACP) => Acetoacetyl-ACP + 23 H+ + 7 Malonyl-[acyl-carrier protein] + 16 NADPH in the cytoplasm. Fatty acid biosynthesis (n-C18:0), reversed, no gene assigned. MetaNetX MNXR47354.
- Acetoacetyl-ACP + H+ + NADPH <=> (3R)-3-Hydroxyacyl-[acyl-carrier protein] + NADP+ in the cytoplasm. 3-oxoacyl-[acyl-carrier-protein] reductase (n-C4:0) (EC 1.1.1.100), encoded by ERR2221205.contigs.RAST.CDS.1557. MetaNetX MNXR74285.
- (3R)-3-Hydroxyacyl-[acyl-carrier protein] => But-2-enoyl-[acyl-carrier protein] + H2O in the cytoplasm. 3-hydroxyacyl-[acyl-carrier-protein] dehydratase (n-C4:0) (EC 4.2.1.59), no gene assigned. MetaNetX MNXR71008.
- But-2-enoyl-[acyl-carrier protein] + H+ + NADH => Butyryl-ACP (n-C4:0ACP) + NAD+ in the cytoplasm. enoyl-[acyl-carrier-protein] reductase (NADH) (n-C4:0) (EC 1.3.1.9), no gene assigned.
- Butyryl-ACP (n-C4:0ACP) + H+ + Malonyl-[acyl-carrier protein] => 3-Oxohexanoyl-[acyl-carrier protein] + acyl carrier protein + CO2 in the cytoplasm. 3-oxoacyl-[acyl-carrier-protein] synthase (n-C6:0) (EC 2.3.1.41), no gene assigned. MetaNetX MNXR81385.
- 3-Oxohexanoyl-[acyl-carrier protein] + H+ + NADPH <=> (R)-3-Hydroxyhexanoyl-[acyl-carrier protein] + NADP+ in the cytoplasm. 3-oxoacyl-[acyl-carrier-protein] reductase (n-C6:0) (EC 1.1.1.100), encoded by ERR2221205.contigs.RAST.CDS.1557. MetaNetX MNXR68190.
- (R)-3-Hydroxyhexanoyl-[acyl-carrier protein] => H2O + trans-Hex-2-enoyl-[acyl-carrier protein] in the cytoplasm. 3-hydroxyacyl-[acyl-carrier-protein] dehydratase (n-C6:0) (EC 4.2.1.59), no gene assigned. MetaNetX MNXR68177.
- H+ + NADH + trans-Hex-2-enoyl-[acyl-carrier protein] => Hexanoyl-ACP (n-C6:0ACP) + NAD+ in the cytoplasm. enoyl-[acyl-carrier-protein] reductase (NADH) (n-C6:0) (EC 1.3.1.9), no gene assigned. MetaNetX MNXR68780.
- H+ + Hexanoyl-ACP (n-C6:0ACP) + Malonyl-[acyl-carrier protein] => 3-Oxooctanoyl-[acyl-carrier protein] + acyl carrier protein + CO2 in the cytoplasm. 3-oxoacyl-[acyl-carrier-protein] synthase (n-C8:0) (EC 2.3.1.41), no gene assigned. MetaNetX MNXR81386.
- 3-Oxooctanoyl-[acyl-carrier protein] + H+ + NADPH <=> (R)-3-Hydroxyoctanoyl-[acyl-carrier protein] + NADP+ in the cytoplasm. 3-oxoacyl-[acyl-carrier-protein] reductase (n-C8:0) (EC 1.1.1.100), encoded by ERR2221205.contigs.RAST.CDS.1557. MetaNetX MNXR68191.
- (R)-3-Hydroxyoctanoyl-[acyl-carrier protein] => H2O + trans-Oct-2-enoyl-[acyl-carrier protein] in the cytoplasm. 3-hydroxyacyl-[acyl-carrier-protein] dehydratase (n-C8:0) (EC 4.2.1.59), no gene assigned. MetaNetX MNXR68178.
- H+ + NADH + trans-Oct-2-enoyl-[acyl-carrier protein] => NAD+ + Octanoyl-ACP (n-C8:0ACP) in the cytoplasm. enoyl-[acyl-carrier-protein] reductase (NADH) (n-C8:0) (EC 1.3.1.9), no gene assigned. MetaNetX MNXR68782.
- H+ + Malonyl-[acyl-carrier protein] + Octanoyl-ACP (n-C8:0ACP) => 3-Oxodecanoyl-[acyl-carrier protein] + acyl carrier protein + CO2 in the cytoplasm. 3-oxoacyl-[acyl-carrier-protein] synthase (n-C10:0) (EC 2.3.1.41), no gene assigned. MetaNetX MNXR81380.
- 3-Oxodecanoyl-[acyl-carrier protein] + H+ + NADPH <=> (R)-3-Hydroxydecanoyl-[acyl-carrier protein] + NADP+ in the cytoplasm. 3-oxoacyl-[acyl-carrier-protein] reductase (n-C10:0) (EC 1.1.1.100), encoded by ERR2221205.contigs.RAST.CDS.1557. MetaNetX MNXR68183.
- 10-methyl-dodecanoyl-ACP + H+ + Malonyl-[acyl-carrier protein] => 12-methyl-3-oxo-tetra-decanoyl-ACP + acyl carrier protein + CO2 in the cytoplasm. 10-methyl-dodecanoyl-ACPmalonyl-[acyl-carrier-protein] C-acyltransferase (decarboxylating) (EC 2.3.1.41), no gene assigned. MetaNetX MNXR47558.
- 12-methyl-3-oxo-tetra-decanoyl-ACP + H+ + NADPH <=> 12-methyl-3-hydroxy-tetra-decanoyl-ACP + NADP+ in the cytoplasm. 12-methyl-3-oxo-tetra-decanoyl-ACPNADP+ oxidoreductase (EC 1.1.1.100), encoded by ERR2221205.contigs.RAST.CDS.1557. MetaNetX MNXR27650.
- 12-methyl-3-hydroxy-tetra-decanoyl-ACP => 12-methyl-trans-tetra-dec-2-enoyl-ACP + H2O in the cytoplasm. 12-methyl-3-hydroxy-tetra-decanoyl-ACP hydro-lyase (EC 4.2.1.59), no gene assigned. MetaNetX MNXR27651.
- 12-methyl-trans-tetra-dec-2-enoyl-ACP + H+ + NADH => 12-methyl-tetra-decanoyl-ACP + NAD+ in the cytoplasm. 12-methyl-trans-tetra-dec-2-enoyl-ACPNAD+ oxidoreductase (A-specific) (EC 1.3.1.9), no gene assigned. MetaNetX MNXR27711.
- 12-methyl-tetra-decanoyl-ACP + H+ + Malonyl-[acyl-carrier protein] => 14-methyl-3-oxo-hexa-decanoyl-ACP + acyl carrier protein + CO2 in the cytoplasm. 12-methyl-tetra-decanoyl-ACPmalonyl-[acyl-carrier-protein] C-acyltransferase (decarboxylating) (EC 2.3.1.41), no gene assigned. MetaNetX MNXR47559.
- 14-methyl-3-oxo-hexa-decanoyl-ACP + H+ + NADPH <=> 14-methyl-3-hydroxy-hexa-decanoyl-ACP + NADP+ in the cytoplasm. 14-methyl-3-oxo-hexa-decanoyl-ACPNADP+ oxidoreductase (EC 1.1.1.100), encoded by ERR2221205.contigs.RAST.CDS.1557. MetaNetX MNXR27654.
- 14-methyl-3-hydroxy-hexa-decanoyl-ACP => 14-methyl-trans-hexa-dec-2-enoyl-ACP + H2O in the cytoplasm. 14-methyl-3-hydroxy-hexa-decanoyl-ACP hydro-lyase (EC 4.2.1.59), no gene assigned. MetaNetX MNXR27655.
- 14-methyl-trans-hexa-dec-2-enoyl-ACP + H+ + NADPH => 14-methyl-hexa-decanoyl-ACP + NADP+ in the cytoplasm. 14mtpalm2eACP[c][e]:nad[c]P+ oxidoreductase (A-specific) (EC 1.3.1.10), no gene assigned. MetaNetX MNXR27656.
- 11-methyl-dodecanoyl-ACP + H+ + Malonyl-[acyl-carrier protein] => 13-methyl-3-oxo-tetra-decanoyl-ACP + acyl carrier protein + CO2 in the cytoplasm. 11-methyl-dodecanoyl-ACPmalonyl-[acyl-carrier-protein] C-acyltransferase (decarboxylating) (EC 2.3.1.41), no gene assigned. MetaNetX MNXR47565.
- 13-methyl-3-oxo-tetra-decanoyl-ACP + H+ + NADPH <=> 13-methyl-3-hydroxy-tetra-decanoyl-ACP + NADP+ in the cytoplasm. 13-methyl-3-oxo-tetra-decanoyl-ACPNADP+ oxidoreductase (EC 1.1.1.100), encoded by ERR2221205.contigs.RAST.CDS.1557. MetaNetX MNXR27675.
- 13-methyl-3-hydroxy-tetra-decanoyl-ACP => 13-methyl-trans-tetra-dec-2-enoyl-ACP + H2O in the cytoplasm. 13-methyl-3-hydroxy-tetra-decanoyl-ACP hydro-lyase (EC 4.2.1.59), no gene assigned. MetaNetX MNXR27676.
- 13-methyl-trans-tetra-dec-2-enoyl-ACP + H+ + NADH => 13-methyl-tetra-decanoyl-ACP + NAD+ in the cytoplasm. 13-methyl-trans-tetra-dec-2-enoyl-ACPNAD+ oxidoreductase (A-specific) (EC 1.3.1.9), no gene assigned. MetaNetX MNXR27717.
- 13-methyl-tetra-decanoyl-ACP + H+ + Malonyl-[acyl-carrier protein] => 15-methyl-3-oxo-hexa-decanoyl-ACP + acyl carrier protein + CO2 in the cytoplasm. 13-methyl-tetra-decanoyl-ACPmalonyl-[acyl-carrier-protein] C-acyltransferase (decarboxylating) (EC 2.3.1.41), no gene assigned. MetaNetX MNXR47566.
- 15-methyl-3-oxo-hexa-decanoyl-ACP + H+ + NADPH <=> 15-methyl-3-hydroxy-hexa-decanoyl-ACP + NADP+ in the cytoplasm. 15-methyl-3-oxo-hexa-decanoyl-ACPNADP+ oxidoreductase (EC 1.1.1.100), encoded by ERR2221205.contigs.RAST.CDS.1557. MetaNetX MNXR27679.
- 15-methyl-3-hydroxy-hexa-decanoyl-ACP => 15-methyl-trans-hexa-dec-2-enoyl-ACP + H2O in the cytoplasm. 15-methyl-3-hydroxy-hexa-decanoyl-ACP hydro-lyase (EC 4.2.1.59), no gene assigned. MetaNetX MNXR27680.
- 15-methyl-trans-hexa-dec-2-enoyl-ACP + H+ + NADPH => 15-methyl-hexa-decanoyl-ACP + NADP+ in the cytoplasm. 15mtpalm2eACP[c][e]:nad[c]P+ oxidoreductase (A-specific) (EC 1.3.1.10), no gene assigned. MetaNetX MNXR27681.
- 3-methylbutanoyl-ACP,isovaleryl-ACP + H+ + Malonyl-[acyl-carrier protein] => 5-methyl-3-oxo-hexanoyl-ACP + acyl carrier protein + CO2 in the cytoplasm. 3-methylbutanoyl-ACPmalonyl-[acyl-carrier-protein] C-acyltransferase (decarboxylating) (EC 2.3.1.41), no gene assigned. MetaNetX MNXR47561.
- 5-methyl-3-oxo-hexanoyl-ACP + H+ + NADPH <=> 5-methyl-3-hydroxy-hexanoyl-ACP + NADP+ in the cytoplasm. 5-methyl-3-oxo-hexanoyl-ACPNADP+ oxidoreductase (EC 1.1.1.100), encoded by ERR2221205.contigs.RAST.CDS.1557. MetaNetX MNXR27659.
- 5-methyl-3-hydroxy-hexanoyl-ACP => 5-methyl-trans-hex-2-enoyl-ACP + H2O in the cytoplasm. 5-methyl-3-hydroxy-hexanoyl-ACP hydro-lyase (EC 4.2.1.59), no gene assigned. MetaNetX MNXR27660.
- 5-methyl-trans-hex-2-enoyl-ACP + H+ + NADPH => 5-methyl-hexanoyl-ACP + NADP+ in the cytoplasm. 5mthex2eACP[c][e]:nad[c]P+ oxidoreductase (A-specific) (EC 1.3.1.10), no gene assigned. MetaNetX MNXR27661.
- 5-methyl-hexanoyl-ACP + H+ + Malonyl-[acyl-carrier protein] => 7-methyl-3-oxo-octanoyl-ACP + acyl carrier protein + CO2 in the cytoplasm. 5-methyl-hexanoyl-ACPmalonyl-[acyl-carrier-protein] C-acyltransferase (decarboxylating) (EC 2.3.1.41), no gene assigned. MetaNetX MNXR47562.
- 7-methyl-3-oxo-octanoyl-ACP + H+ + NADPH <=> 7-methyl-3-hydroxy-octanoyl-ACP + NADP+ in the cytoplasm. 7-methyl-3-oxo-octanoyl-ACPNADP+ oxidoreductase (EC 1.1.1.100), encoded by ERR2221205.contigs.RAST.CDS.1557. MetaNetX MNXR27663.
- 7-methyl-3-hydroxy-octanoyl-ACP => 7-methyl-trans-oct-2-enoyl-ACP + H2O in the cytoplasm. 7-methyl-3-hydroxy-octanoyl-ACP hydro-lyase (EC 4.2.1.59), no gene assigned. MetaNetX MNXR27664.
- 7-methyl-trans-oct-2-enoyl-ACP + H+ + NADPH => 7-methyl-octanoyl-ACP + NADP+ in the cytoplasm. 7mtoct2eACP[c][e]:nad[c]P+ oxidoreductase (A-specific) (EC 1.3.1.10), no gene assigned. MetaNetX MNXR27665.
- 7-methyl-octanoyl-ACP + H+ + Malonyl-[acyl-carrier protein] => 9-methyl-3-oxo-decanoyl-ACP + acyl carrier protein + CO2 in the cytoplasm. 7-methyl-octanoyl-ACPmalonyl-[acyl-carrier-protein] C-acyltransferase (decarboxylating) (EC 2.3.1.41), no gene assigned. MetaNetX MNXR47563.
- 9-methyl-3-oxo-decanoyl-ACP + H+ + NADPH <=> 9-methyl-3-hydroxy-decanoyl-ACP + NADP+ in the cytoplasm. 9-methyl-3-oxo-decanoyl-ACPNADP+ oxidoreductase (EC 1.1.1.100), encoded by ERR2221205.contigs.RAST.CDS.1557. MetaNetX MNXR27667.
- 9-methyl-3-hydroxy-decanoyl-ACP => 9-methyl-trans-dec-2-enoyl-ACP + H2O in the cytoplasm. 9-methyl-3-hydroxy-decanoyl-ACP hydro-lyase (EC 4.2.1.59), no gene assigned. MetaNetX MNXR27668.
- 9-methyl-trans-dec-2-enoyl-ACP + H+ + NADH => 9-methyl-decanoyl-ACP + NAD+ in the cytoplasm. 9-methyl-trans-dec-2-enoyl-ACPNAD+ oxidoreductase (A-specific) (EC 1.3.1.9), no gene assigned. MetaNetX MNXR27715.
- 9-methyl-decanoyl-ACP + H+ + Malonyl-[acyl-carrier protein] => 11-methyl-3-oxo-dodecanoyl-ACP + acyl carrier protein + CO2 in the cytoplasm. 9-methyl-decanoyl-ACPmalonyl-[acyl-carrier-protein] C-acyltransferase (decarboxylating) (EC 2.3.1.41), no gene assigned. MetaNetX MNXR47564.
- 11-methyl-3-oxo-dodecanoyl-ACP + H+ + NADPH <=> 11-methyl-3-hydroxy-dodecanoyl-ACP + NADP+ in the cytoplasm. 11-methyl-3-oxo-dodecanoyl-ACPNADP+ oxidoreductase (EC 1.1.1.100), encoded by ERR2221205.contigs.RAST.CDS.1557. MetaNetX MNXR27671.
- 11-methyl-3-hydroxy-dodecanoyl-ACP => 11-methyl-trans-dodec-2-enoyl-ACP + H2O in the cytoplasm. 11-methyl-3-hydroxy-dodecanoyl-ACP hydro-lyase (EC 4.2.1.59), no gene assigned. MetaNetX MNXR27672.
- 11-methyl-trans-dodec-2-enoyl-ACP + H+ + NADH => 11-methyl-dodecanoyl-ACP + NAD+ in the cytoplasm. 11-methyl-trans-dodec-2-enoyl-ACPNAD+ oxidoreductase (A-specific) (EC 1.3.1.9), no gene assigned. MetaNetX MNXR27716.
- 2-methylbutanoyl-ACP,2-methylbutyryl-ACP + H+ + Malonyl-[acyl-carrier protein] => 4-methyl-3-oxo-hexanoyl-ACP + acyl carrier protein + CO2 in the cytoplasm. 4-methyl-3-oxo-hexanoyl-ACPmalonyl-[acyl-carrier-protein] C-acyltransferase (decarboxylating) (EC 2.3.1.41), no gene assigned. MetaNetX MNXR47554.
- 4-methyl-3-oxo-hexanoyl-ACP + H+ + NADPH <=> 4-methyl-3-hydroxy-hexanoyl-ACP + NADP+ in the cytoplasm. 4-methyl-3-oxo-hexanoyl-ACPNADP+ oxidoreductase (EC 1.1.1.100), encoded by ERR2221205.contigs.RAST.CDS.1557. MetaNetX MNXR27634.
- 4-methyl-3-hydroxy-hexanoyl-ACP => 4-methyl-trans-hex-2-enoyl-ACP + H2O in the cytoplasm. 4-methyl-3-hydroxy-hexanoyl-ACP hydro-lyase (EC 4.2.1.59), no gene assigned. MetaNetX MNXR27635.
- 4-methyl-trans-hex-2-enoyl-ACP + H+ + NADPH => 4-methyl-hexanoyl-ACP + NADP+ in the cytoplasm. 4mthex2eACP[c][e]:nad[c]P+ oxidoreductase (A-specific) (EC 1.3.1.10), no gene assigned. MetaNetX MNXR27636.
- 4-methyl-hexanoyl-ACP + H+ + Malonyl-[acyl-carrier protein] => 6-methyl-3-oxo-octanoyl-ACP + acyl carrier protein + CO2 in the cytoplasm. 4-methyl-hexanoyl-ACPmalonyl-[acyl-carrier-protein] C-acyltransferase (decarboxylating) (EC 2.3.1.41), no gene assigned. MetaNetX MNXR47555.
- 6-methyl-3-oxo-octanoyl-ACP + H+ + NADPH <=> 6-methyl-3-hydroxy-octanoyl-ACP + NADP+ in the cytoplasm. 6-methyl-3-oxo-octanoyl-ACPNADP+ oxidoreductase (EC 1.1.1.100), encoded by ERR2221205.contigs.RAST.CDS.1557. MetaNetX MNXR27638.
- 6-methyl-3-hydroxy-octanoyl-ACP => 6-methyl-trans-oct-2-enoyl-ACP + H2O in the cytoplasm. 6-methyl-3-hydroxy-octanoyl-ACP hydro-lyase (EC 4.2.1.59), no gene assigned. MetaNetX MNXR27639.
- 6-methyl-trans-oct-2-enoyl-ACP + H+ + NADH => 6-methyl-octanoyl-ACP + NAD+ in the cytoplasm. 6-methyl-trans-oct-2-enoyl-ACPNAD+ oxidoreductase (A-specific) (EC 1.3.1.9), no gene assigned. MetaNetX MNXR27708.
- 6-methyl-octanoyl-ACP + H+ + Malonyl-[acyl-carrier protein] => 8-methyl-3-oxo-decanoyl-ACP + acyl carrier protein + CO2 in the cytoplasm. 6-methyl-octanoyl-ACPmalonyl-[acyl-carrier-protein] C-acyltransferase (decarboxylating) (EC 2.3.1.41), no gene assigned. MetaNetX MNXR47556.
- 8-methyl-3-oxo-decanoyl-ACP + H+ + NADPH <=> 8-methyl-3-hydroxy-decanoyl-ACP + NADP+ in the cytoplasm. 8-methyl-3-oxo-decanoyl-ACPNADP+ oxidoreductase (EC 1.1.1.100), encoded by ERR2221205.contigs.RAST.CDS.1557. MetaNetX MNXR27642.
- 8-methyl-3-hydroxy-decanoyl-ACP => 8-methyl-trans-dec-2-enoyl-ACP + H2O in the cytoplasm. 8-methyl-3-hydroxy-decanoyl-ACP hydro-lyase (EC 4.2.1.59), no gene assigned. MetaNetX MNXR27643.
- 8-methyl-trans-dec-2-enoyl-ACP + H+ + NADH => 8-methyl-decanoyl-ACP + NAD+ in the cytoplasm. 8-methyl-trans-dec-2-enoyl-ACPNAD+ oxidoreductase (A-specific) (EC 1.3.1.9), no gene assigned. MetaNetX MNXR27709.
- 8-methyl-decanoyl-ACP + H+ + Malonyl-[acyl-carrier protein] => 10-methyl-3-oxo-dodecanoyl-ACP + acyl carrier protein + CO2 in the cytoplasm. 8-methyl-decanoyl-ACPmalonyl-[acyl-carrier-protein] C-acyltransferase (decarboxylating) (EC 2.3.1.41), no gene assigned. MetaNetX MNXR47557.
- 10-methyl-3-oxo-dodecanoyl-ACP + H+ + NADPH <=> 10-methyl-3-hydroxy-dodecanoyl-ACP + NADP+ in the cytoplasm. 10-methyl-3-oxo-dodecanoyl-ACPNADP+ oxidoreductase (EC 1.1.1.100), encoded by ERR2221205.contigs.RAST.CDS.1557. MetaNetX MNXR27646.
- 10-methyl-3-hydroxy-dodecanoyl-ACP => 10-methyl-trans-dodec-2-enoyl-ACP + H2O in the cytoplasm. 10-methyl-3-hydroxy-dodecanoyl-ACP hydro-lyase (EC 4.2.1.59), no gene assigned. MetaNetX MNXR27647.
- 10-methyl-trans-dodec-2-enoyl-ACP + H+ + NADPH => 10-methyl-dodecanoyl-ACP + NADP+ in the cytoplasm. 10mtddec2eACP[c][e]:nad[c]P+ oxidoreductase (A-specific) (EC 1.3.1.10), no gene assigned. MetaNetX MNXR27648.
- Acetyl-ACP + H+ + Malonyl-[acyl-carrier protein] => acyl carrier protein + Acetoacetyl-ACP + CO2 in the cytoplasm. beta-ketoacyl-ACP synthase (EC 2.3.1.41), no gene assigned. MetaNetX MNXR83172.

Subsystem: Fatty acid synthesis